Methylglyoxal Metabolism in Massilia putida 6NM 7T
Subsystem of EMBL GEMs Massilia putida 6NM 7T, a genome-scale metabolic model of Massilia putida 6NM 7T. It holds 4 reactions and 9 genes.
The model file names no subsystems; reactions are grouped by the subsystem or pathway that their identifiers have in BiGG, VMH, KEGG or MetaCyc, so a group may be only a fragment of its pathway.

1. Methylglyoxal synthase, EC 4.2.3.3
   Dihydroxyacetone phosphate -> Methylglyoxal + Phosphate  (cytosol)
   Genes: WP_075793141.1 or WP_075795450.1 (can also be spontaneous)

2. Aldose reductase (methylglyoxal), EC 1.1.1.-
   H+ + Methylglyoxal + NADPH -> Acetol + NADP+  (cytosol)
   Genes: WP_075791763.1 or WP_075792379.1 or WP_075792529.1 or WP_075795970.1

3. Lactoylglutathione lyase, EC 4.4.1.5
   Reduced glutathione + Methylglyoxal -> (R)-S-Lactoylglutathione  (cytosol)
   Genes: WP_075793497.1

4. Hydroxyacylglutathione hydrolase, EC 3.1.2.6
   H2O + (R)-S-Lactoylglutathione -> Reduced glutathione + H+ + D-Lactate  (cytosol)
   Genes: WP_053821755.1 or WP_075791113.1

Genes: WP_075791763.1, WP_075792379.1, WP_075792529.1, WP_075795970.1, WP_053821755.1, WP_075791113.1, WP_075793497.1, WP_075793141.1, WP_075795450.1